Organism: Zea mays
Source: MapMan bin assignment (MapMan store resource 537)

Genes assigned to this bin (11):
- LOC100192804 (putative protein kinase superfamily protein)
- LOC100501207 (uncharacterized LOC100501207)
- LOC103645703 (uncharacterized LOC103645703)
- Zm00001d048793
- LOC103652674 (serine/threonine-protein kinase Nek10)
- LOC103646603 (putative receptor-like protein kinase)
- LOC100277626 (putative protein kinase superfamily protein)
- LOC103648229 (uncharacterized LOC103648229)
- LOC100383311 (serine/threonine-protein kinase Nek2)
- LOC103654364 (receptor like protein kinase S.2)
- LOC100276598 (Protein kinase domain containing protein expressed)

MapMan bin: Protein modification > phosphorylation > TKL protein kinase superfamily > protein kinase (DLSV)
Identifier: 18.4.1.46
Parent bin: Protein modification > phosphorylation > TKL protein kinase superfamily
